L-lysine degradation via saccharopine pathway in Flavobacterium rhamnosiphilum

Class: Amino-acid degradation. Proteins placed by automatic annotation (unreviewed entries).

Sub-pathway: glutaryl-CoA from L-lysine
Step 6 of 6: dihydrolipoyllysine-residue succinyltransferase (EC 2.3.1.61). Genes: odhB (E0I26_06215, A0A4R5FB74)
  N(6)-[(R)-dihydrolipoyl]-L-lysyl-[protein] + succinyl-CoA = N(6)-[(R)-S(8)-succinyldihydrolipoyl]-L-lysyl-[protein] + CoA [RHEA:15213]
